A KEGG organism pathway
Organism: Sphingomonas sanguinis (Prokaryotes > Bacteria > Alphaproteobacteria > Sphingomonas)
Derived from the reference map by orthology, which does not show that the pathway is active here.

## Reaction sequence 1
1. L-Glutamate => N-Acetyl-L-glutamate. Acetyl-CoA + L-Glutamate <=> CoA + N-Acetyl-L-glutamate (R00259, EC 2.3.1.1). Catalysed by glutamate N-acetyltransferase / amino-acid N-acetyltransferase: argJ (KV697_03810).
2. N-Acetyl-L-glutamate => N-Acetyl-L-glutamate 5-phosphate. ATP + N-Acetyl-L-glutamate <=> ADP + N-Acetyl-L-glutamate 5-phosphate (R02649, EC 2.7.2.8). Catalysed by acetylglutamate kinase: argB (KV697_12875).
3. N-Acetyl-L-glutamate 5-phosphate => N-Acetyl-L-glutamate 5-semialdehyde. N-Acetyl-L-glutamate 5-semialdehyde + Orthophosphate + NADP+ <=> N-Acetyl-L-glutamate 5-phosphate + NADPH + H+ (R03443, EC 1.2.1.38). Catalysed by N-acetyl-gamma-glutamyl-phosphate reductase: argC (KV697_03460).
4. N-Acetyl-L-glutamate 5-semialdehyde => N-Acetylornithine. N-Acetylornithine + 2-Oxoglutarate <=> N-Acetyl-L-glutamate 5-semialdehyde + L-Glutamate (R02283, EC 2.6.1.11). Catalysed by acetylornithine/N-succinyldiaminopimelate aminotransferase: KV697_07235.
5. N-Acetylornithine => L-Ornithine. N-Acetylornithine + H2O <=> Acetate + L-Ornithine (R00669, EC 3.5.1.16). Catalysed by acetylornithine deacetylase: argE (KV697_16570). Alternatively: N-Acetylornithine + L-Glutamate <=> L-Ornithine + N-Acetyl-L-glutamate (R02282, EC 2.3.1.35). Catalysed by glutamate N-acetyltransferase / amino-acid N-acetyltransferase: argJ.

## Reaction sequence 2
1. Carbamoyl phosphate + L-Ornithine => L-Citrulline. Carbamoyl phosphate + L-Ornithine <=> Orthophosphate + L-Citrulline (R01398, EC 2.1.3.3). Catalysed by ornithine carbamoyltransferase: argF (KV697_07240).
2. L-Citrulline + L-Aspartate => N-(L-Arginino)succinate. ATP + L-Citrulline + L-Aspartate <=> AMP + Diphosphate + N-(L-Arginino)succinate (R01954, EC 6.3.4.5). Catalysed by argininosuccinate synthase: KV697_13235.
3. N-(L-Arginino)succinate => L-Arginine + Fumarate. N-(L-Arginino)succinate <=> Fumarate + L-Arginine (R01086, EC 4.3.2.1). Catalysed by argininosuccinate lyase: argH (KV697_14545).

## Reaction sequence 3 (genes listed for only part of it)
1. Ammonia => L-Glutamine. ATP + L-Glutamate + Ammonia <=> ADP + Orthophosphate + L-Glutamine (R00253, EC 6.3.1.2). Catalysed by glutamine synthetase: glnA (KV697_18675).
2. L-Glutamine => Carbamoyl phosphate. 2 ATP + L-Glutamine + HCO3- + H2O <=> 2 ADP + Orthophosphate + L-Glutamate + Carbamoyl phosphate (R00575, EC 6.3.5.5). Catalysed by carbamoyl-phosphate synthase large subunit: carB (KV697_04685); carbamoyl-phosphate synthase small subunit: carA (KV697_04690).
3. Carbamoyl phosphate => L-Citrulline. Reaction R01398 (argF), as in step 1 of reaction sequence 2.
4. L-Citrulline => N-(L-Arginino)succinate. Reaction R01954 (KV697_13235), as in step 2 of reaction sequence 2.
5. N-(L-Arginino)succinate => L-Arginine. Reaction R01086 (argH), as in step 3 of reaction sequence 2.
6. L-Arginine => CO2 + Ammonia. Reaction R13308. No gene is listed for this step.

## Further reactions
N-Acetyl-L-citrulline => L-Citrulline. N-Acetyl-L-citrulline + H2O <=> Acetate + L-Citrulline (R09107, EC 3.5.1.16). Catalysed by acetylornithine deacetylase: argE.
L-Arginine => L-Ornithine + Urea. L-Arginine + H2O <=> L-Ornithine + Urea (R00551, EC 3.5.3.1). Catalysed by arginase: KV697_17050.
L-Glutamate <=> Ammonia. L-Glutamate + NAD+ + H2O <=> 2-Oxoglutarate + Ammonia + NADH + H+ (R00243, EC 1.4.1.2). Catalysed by glutamate dehydrogenase: KV697_10670.
L-Glutamine => Ammonia. L-Glutamine + H2O <=> L-Glutamate + Ammonia (R00256, EC 3.5.1.2, 6.3.5.5). Catalysed by glutaminase: KV697_10145; carbamoyl-phosphate synthase large subunit: carB; carbamoyl-phosphate synthase small subunit: carA; phosphoribosylformylglycinamidine synthase subunit PurQ / glutaminase: purQ (KV697_16340).
2-Oxoglutarate => L-Glutamate. L-Aspartate + 2-Oxoglutarate <=> Oxaloacetate + L-Glutamate (R00355, EC 2.6.1.1). Catalysed by aspartate aminotransferase: KV697_13190.

## Compounds on the reference map, across all species
CO2; Ammonia; L-Glutamate; 2-Oxoglutarate; L-Aspartate; L-Arginine; L-Glutamine; L-Ornithine; Urea; Fumarate; Carbamoyl phosphate; L-Citrulline; N-Acetylornithine; N-Acetyl-L-glutamate; Urea-1-carboxylate; N-Acetyl-L-glutamate 5-semialdehyde; N-(L-Arginino)succinate; N-Acetyl-L-glutamate 5-phosphate; N-Acetyl-L-citrulline; LysW-L-glutamate; LysW-L-glutamyl 5-phosphate; LysW-L-glutamate 5-semialdehyde; LysW-L-ornithine

Name of this pathway: Arginine biosynthesis - Sphingomonas sanguinis
KEGG pathway ssag00220
Class: Metabolism > Amino acid metabolism

## Modules complete in this genome
Ornithine biosynthesis, glutamate => ornithine (M00028)
Arginine biosynthesis, ornithine => arginine (M00844)

## Related pathways
Citrate cycle (TCA cycle); Pyrimidine metabolism; Alanine, aspartate and glutamate metabolism; Arginine and proline metabolism; D-Amino acid metabolism; Nitrogen metabolism
